Path2Models BMID000000140520: Taurine and hypotaurine metabolism
Organism: Medicago truncatula
6 reactions and 16 genes.
The model assigns no subsystems; reactions are grouped by the KEGG pathway of their KEGG reaction, so a group may be only a fragment of its pathway. Arrows are two-way because the pipeline did not curate directions.

1. L-glutamate:NAD+ oxidoreductase (deaminating) (MNXR32818_i), EC 1.4.1.2, 1.4.1.3, 1.4.1.4
   H2O + NAD(+) + L-glutamate <=> H(+) + NADH(2-) + NH4(+) + 2-oxoglutarate  (intracellular)
   Genes: MTR_5g013470 or MTR_6g029460
   KEGG R00243

2. L-Alanine:NAD+ oxidoreductase (deaminating) (MNXR621_i), EC 1.4.1.1
   H2O + L-alanine zwitterion + NAD(+) <=> H(+) + NADH(2-) + NH4(+) + pyruvate  (intracellular)
   Genes: MTR_3g053890 or MTR_5g033230 or MTR_7g072420 or MTR_8g023140 or MTR_8g091660
   KEGG R00396

3. 3-Sulfo-L-alanine carboxy-lyase (taurine-forming) (MNXR3211_i), EC 4.1.1.-, 4.1.1.15, 4.1.1.29
   H(+) + L-cysteate(1-) <=> CO(2) + taurine  (intracellular)
   Genes: MTR_3g064740 or MTR_5g077090
   KEGG R01682

4. 3-Sulfino-L-alanine carboxy-lyase (MNXR215_i), EC 4.1.1.15, 4.1.1.29
   H(+) + 3-sulfino-L-alanine <=> CO(2) + hypotaurine zwitterion  (intracellular)
   Genes: MTR_3g064740 or MTR_5g077090
   KEGG R02466

5. Cysteamine:oxygen oxidoreductase (MNXR1342_i), EC 1.13.11.19
   H(+) + hypotaurine zwitterion <=> cysteaminium + dioxygen  (intracellular)
   Genes: MTR_060s0020 or MTR_2g058330 or MTR_5g064550 or MTR_7g009710 or MTR_7g086380
   KEGG R02467

6. (5-L-glutamyl)-peptide:taurine 5-glutamyltransferase (MNXR59275_i), EC 2.3.2.2
   taurine + (5-L-Glutamyl)-peptide <=> a peptide + 5-Glutamyl-taurine  (intracellular)
   Genes: MTR_3g087950 or MTR_6g090280
   KEGG R01687